Organism: Spirosoma rhododendri. Proteins placed by automatic annotation (unreviewed entries).

Sub-pathway: thiamine phosphate from 4-amino-2-methyl-5-diphosphomethylpyrimidine and 4-methyl-5-(2-phosphoethyl)-thiazole
Step 1 of 1: thiamine phosphate synthase (EC 2.5.1.3). Genes: thiE (HH216_17470, A0A7L5DNF9)
  2-(2-carboxy-4-methylthiazol-5-yl)ethyl phosphate + 4-amino-2-methyl-5-(diphosphooxymethyl)pyrimidine + 2 H(+) = thiamine phosphate + CO2 + diphosphate [RHEA:47848]
  4-methyl-5-(2-phosphooxyethyl)-thiazole + 4-amino-2-methyl-5-(diphosphooxymethyl)pyrimidine + H(+) = thiamine phosphate + diphosphate [RHEA:22328]
  2-[(2R,5Z)-2-carboxy-4-methylthiazol-5(2H)-ylidene]ethyl phosphate + 4-amino-2-methyl-5-(diphosphooxymethyl)pyrimidine + 2 H(+) = thiamine phosphate + CO2 + diphosphate [RHEA:47844]

Sub-pathway: thiamine diphosphate from thiamine phosphate
Step 1 of 1: thiamine-phosphate kinase (EC 2.7.4.16). Genes: thiL (HH216_09150, A0A7L5DMY0)
  thiamine phosphate + ATP = thiamine diphosphate + ADP [RHEA:15913]

Not placed at a step:
Member: phosphomethylpyrimidine synthase (EC 4.1.99.17). Genes: thiC (HH216_17480, A0A7L5DRC0)
  5-amino-1-(5-phospho-beta-D-ribosyl)imidazole + S-adenosyl-L-methionine = 4-amino-2-methyl-5-(phosphooxymethyl)pyrimidine + CO + 5'-deoxyadenosine + formate + L-methionine + 3 H(+) [RHEA:24840]
Member: thiazole synthase (EC 2.8.1.10). Genes: thiG (HH216_17465, A0A7L5DTT1)
  [ThiS sulfur-carrier protein]-C-terminal-Gly-aminoethanethioate + 2-iminoacetate + 1-deoxy-D-xylulose 5-phosphate = [ThiS sulfur-carrier protein]-C-terminal Gly-Gly + 2-[(2R,5Z)-2-carboxy-4-methylthiazol-5(2H)-ylidene]ethyl phosphate + 2 H2O + H(+) [RHEA:26297]

Pathway: thiamine diphosphate biosynthesis (cofactor biosynthesis) in Spirosoma rhododendri.
